Acetyl-CoA biosynthesis in Martinezella lusitana

Class: Metabolic intermediate biosynthesis. Proteins placed by automatic annotation (unreviewed entries).

Sub-pathway: acetyl-CoA from acetate
Step 1 of 2: acetate kinase (EC 2.7.2.1). Genes: ackA (GA0061101_1128, A0A1C3WHF2), ackA (GR212_19355, A0A6L9UBT4), ackA (GGD46_003974, A0A7X0IT38), ackA (GGD46_004721, A0A7X0ME82)
  acetate + ATP = acetyl phosphate + ADP [RHEA:11352]
